Cell cycle > interphase > DNA replication > preinitiation > origin recognition complex > ORC5 component
Galdieria sulphuraria, MapMan bin assignment (Mercator4 X4, Ensembl Plants 39)

Identifier: 13.2.2.1.1.5
Parent bin: Cell cycle > interphase > DNA replication > preinitiation > origin recognition complex

Genes assigned to this bin (1):
- Gasu_41250 (origin recognition complex subunit 5)
